Organism: Desulfuromusa kysingii. Proteins placed by automatic annotation (unreviewed entries).

Sub-pathway: L-cysteine from L-serine
Step 1 of 2: serine O-acetyltransferase (EC 2.3.1.30). Genes: SAMN05660420_01399 (A0A1H3YW75)
  L-serine + acetyl-CoA = O-acetyl-L-serine + CoA [RHEA:24560]
Step 2 of 2: cysteine synthase (EC 2.5.1.47). Genes: SAMN05660420_00118 (A0A1H3VLX6), SAMN05660420_01291 (A0A1H3YN57), SAMN05660420_02377 (A0A1H4C0V5)
  O-acetyl-L-serine + hydrogen sulfide = L-cysteine + acetate [RHEA:14829]

Pathway: L-cysteine biosynthesis (amino-acid biosynthesis) in Desulfuromusa kysingii.
